One subsystem of AGORA2 Clostridium hylemonae DSM 15053, a genome-scale metabolic model of Clostridium hylemonae DSM 15053, version 2.01: 3 reactions and 2 genes.

- Adenine + 5-Phospho-alpha-D-ribose 1-diphosphate -> AMP + Diphosphate in the cytosol. Adenine Phosphoribosyltransferase (EC 2.4.2.7, 2.4.2.8), encoded by 553973.6.peg.316.
- Guanine + 5-Phospho-alpha-D-ribose 1-diphosphate -> GMP + Diphosphate in the cytosol. Guanine Phosphoribosyltransferase (EC 2.4.2.22, 2.4.2.7, 2.4.2.8), encoded by 553973.6.peg.3068.
- Hypoxanthine + 5-Phospho-alpha-D-ribose 1-diphosphate -> IMP + Diphosphate in the cytosol. Hypoxanthine Phosphoribosyltransferase (Hypoxanthine) (EC 2.4.2.8), encoded by 553973.6.peg.3068.

Genes: 553973.6.peg.316, 553973.6.peg.3068

Subsystem: Nucleotide salvage pathway